LPS lipid A biosynthesis in Adonisia turfae CCMR0081

Class: Bacterial outer membrane biogenesis. Proteins placed by automatic annotation (unreviewed entries).

Member: glucosamine-1-phosphate N-acetyltransferase (EC 2.3.1.157); UDP-N-acetylglucosamine diphosphorylase (EC 2.7.7.23). Genes: glmU (DXZ20_09425, A0A6M0RHX4)
  alpha-D-glucosamine 1-phosphate + acetyl-CoA = N-acetyl-alpha-D-glucosamine 1-phosphate + CoA + H(+) [RHEA:13725]
  N-acetyl-alpha-D-glucosamine 1-phosphate + UTP + H(+) = UDP-N-acetyl-alpha-D-glucosamine + diphosphate [RHEA:13509]
Member: UDP-3-O-(3-hydroxymyristoyl)glucosamine N-acyltransferase (EC 2.3.1.191). Genes: lpxD (DXZ20_17120, A0A6M0RNP1)
  a UDP-3-O-[(3R)-3-hydroxyacyl]-alpha-D-glucosamine + a (3R)-hydroxyacyl-[ACP] = a UDP-2-N,3-O-bis[(3R)-3-hydroxyacyl]-alpha-D-glucosamine + holo-[ACP] + H(+) [RHEA:53836]
